# Diterpenoid biosynthesis - Rosa chinensis (China rose)
KEGG pathway rcn00904
Organism: Rosa chinensis (China rose) (Eukaryotes > Plants > Eudicots > Rose family)
The steps and any description are KEGG's general ones. This genome's genes are matched to them by orthology.
Class: Metabolism > Metabolism of terpenoids and polyketides

Gibberellin A12 biosynthesis, plants, GAPP => GA12 (module M00927, complete in this genome):
1) Geranylgeranyl diphosphate <=> ent-Copalyl diphosphate (R02068, EC 5.5.1.13). Catalysed by ent-copalyl diphosphate synthase: 112168942, 112169264.
2) ent-Copalyl diphosphate => ent-Kaurene. ent-Copalyl diphosphate <=> ent-Kaurene + Diphosphate (R05092, EC 4.2.3.19). Catalysed by ent-kaurene synthase: 112164573, 112203315.
3) ent-Kaurene => Kaur-16-en-18-ol. ent-Kaurene + [Reduced NADPH---hemoprotein reductase] + Oxygen <=> Kaur-16-en-18-ol + [Oxidized NADPH---hemoprotein reductase] + H2O (R06291, EC 1.14.14.86). Catalysed by ent-kaurene oxidase: 112172744.
4) Kaur-16-en-18-ol => Kaur-16-en-18-al. Kaur-16-en-18-ol + [Reduced NADPH---hemoprotein reductase] + Oxygen <=> Kaur-16-en-18-al + [Oxidized NADPH---hemoprotein reductase] + 2 H2O (R06292, EC 1.14.14.86). Catalysed by ent-kaurene oxidase: 112172744.
5) Kaur-16-en-18-al => Kaur-16-en-18-oic acid. Kaur-16-en-18-al + [Reduced NADPH---hemoprotein reductase] + Oxygen <=> Kaur-16-en-18-oic acid + [Oxidized NADPH---hemoprotein reductase] + H2O (R06293, EC 1.14.14.86). Catalysed by ent-kaurene oxidase: 112172744.
6) Kaur-16-en-18-oic acid => ent-7alpha-Hydroxykaur-16-en-19-oic acid. Kaur-16-en-18-oic acid + [Reduced NADPH---hemoprotein reductase] + Oxygen <=> ent-7alpha-Hydroxykaur-16-en-19-oic acid + [Oxidized NADPH---hemoprotein reductase] + H2O (R06294, EC 1.14.14.107). Catalysed by ent-kaurenoic acid monooxygenase: 112173065, 112179986, 112181788.
7) ent-7alpha-Hydroxykaur-16-en-19-oic acid => Gibberellin A12 aldehyde. ent-7alpha-Hydroxykaur-16-en-19-oic acid + [Reduced NADPH---hemoprotein reductase] + Oxygen <=> Gibberellin A12 aldehyde + [Oxidized NADPH---hemoprotein reductase] + 2 H2O (R06295, EC 1.14.14.107). Catalysed by ent-kaurenoic acid monooxygenase: 112173065, 112179986, 112181788.
8) Gibberellin A12 aldehyde => Gibberellin A12. Gibberellin A12 aldehyde + [Reduced NADPH---hemoprotein reductase] + Oxygen <=> Gibberellin A12 + [Oxidized NADPH---hemoprotein reductase] + H2O (R06297, EC 1.14.14.107). Catalysed by ent-kaurenoic acid monooxygenase: 112173065, 112179986, 112181788.

Gibberellin A4/A1 biosynthesis, plants, GA12/GA53 => GA4/GA1 (module M00928, complete in this genome):
1) Gibberellin A12 => Gibberellin A15 open lactone. Gibberellin A12 + 2-Oxoglutarate + Oxygen <=> Gibberellin A15 open lactone + Succinate + CO2 (R06322, EC 1.14.11.12). Catalysed by gibberellin-44 dioxygenase: 112171776, 112177956, 112178463, 112179116, 112179245, 112180085, 112188654, 112198085.
2) Gibberellin A15 open lactone => Gibberellin A24. Gibberellin A15 open lactone + 2-Oxoglutarate + Oxygen <=> Gibberellin A24 + Succinate + CO2 + H2O (R06323, EC 1.14.11.12). Catalysed by gibberellin-44 dioxygenase: 112171776, 112177956, 112178463, 112179116, 112179245, 112180085, 112188654, 112198085.
3) Gibberellin A24 => Gibberellin A9. Gibberellin A24 <=> Gibberellin A9 + CO2 (R06326, EC 1.14.11.12). Catalysed by gibberellin-44 dioxygenase: 112171776, 112177956, 112178463, 112179116, 112179245, 112180085, 112188654, 112198085.
4) Gibberellin A9 => Gibberellin A4. Gibberellin A9 + 2-Oxoglutarate + Oxygen <=> Gibberellin A4 + Succinate + CO2 (R06336, EC 1.14.11.15). Catalysed by gibberellin 3beta-dioxygenase: 112164593, 112164610, 112171836, 112173236, 112175366, 112186335, 112186336, 112189819.
5) New starting compound: Gibberellin A53 => Gibberellin A44 diacid. Gibberellin A53 + 2-Oxoglutarate + Oxygen <=> Gibberellin A44 diacid + Succinate + CO2 (R05097, EC 1.14.11.12). Catalysed by gibberellin-44 dioxygenase: 112171776, 112177956, 112178463, 112179116, 112179245, 112180085, 112188654, 112198085.
6) Gibberellin A44 diacid => Gibberellin A19. Gibberellin A44 diacid + 2-Oxoglutarate + Oxygen <=> Gibberellin A19 + Succinate + CO2 + H2O (R03806, EC 1.14.11.12). Catalysed by gibberellin-44 dioxygenase: 112171776, 112177956, 112178463, 112179116, 112179245, 112180085, 112188654, 112198085.
7) Gibberellin A19 => Gibberellin A20. Gibberellin A19 + 2 2-Oxoglutarate + 2 Oxygen <=> Gibberellin A20 + 3 CO2 + 2 Succinate + H2O (R03807, EC 1.14.11.12). Catalysed by gibberellin-44 dioxygenase: 112171776, 112177956, 112178463, 112179116, 112179245, 112180085, 112188654, 112198085.
8) Gibberellin A20 => Gibberellin A1. Gibberellin A20 + 2-Oxoglutarate + Oxygen <=> Gibberellin A1 + Succinate + CO2 (R03009, EC 1.14.11.15). Catalysed by gibberellin 3beta-dioxygenase: 112164593, 112164610, 112171836, 112173236, 112175366, 112186335, 112186336, 112189819.

Further reactions:
* (E,E)-Geranyllinalool <=> (E,E)-4,8,12-Trimethyltrideca-1,3,7,11-tetraene. (E,E)-Geranyllinalool + [Reduced NADPH---hemoprotein reductase] + Oxygen <=> (E,E)-4,8,12-Trimethyltrideca-1,3,7,11-tetraene + But-3-en-2-one + [Oxidized NADPH---hemoprotein reductase] + 2 H2O (R10562, EC 1.14.14.58). Catalysed by trimethyltridecatetraene/dimethylnonatriene synthase: 112168955.
* ent-7alpha-Hydroxykaur-16-en-19-oic acid => 6beta,7beta-Dihydroxykaurenoic acid. ent-7alpha-Hydroxykaur-16-en-19-oic acid + [Reduced NADPH---hemoprotein reductase] + Oxygen <=> 6beta,7beta-Dihydroxykaurenoic acid + [Oxidized NADPH---hemoprotein reductase] + H2O (R06296, EC 1.14.14.107). Catalysed by ent-kaurenoic acid monooxygenase: 112173065, 112179986, 112181788.
* Gibberellin A4 => Gibberellin A34. Gibberellin A4 + 2-Oxoglutarate + Oxygen <=> Gibberellin A34 + Succinate + CO2 (R06338, EC 1.14.11.13). Catalysed by gibberellin 2beta-dioxygenase: 112166085, 112166240, 112166564, 112193303, 112196107, 112197804, 112201809, 112203650.
* Gibberellin A34 <=> Gibberellin A34-catabolite (R06342, EC 1.14.11.13). Catalysed by gibberellin 2beta-dioxygenase: 112166085, 112166240, 112166564, 112193303, 112196107, 112197804, 112201809, 112203650.
* Gibberellin A1 => Gibberellin A8. Gibberellin A1 + 2-Oxoglutarate + Oxygen <=> Gibberellin A8 + Succinate + CO2 (R03008, EC 1.14.11.13). Catalysed by gibberellin 2beta-dioxygenase: 112166085, 112166240, 112166564, 112193303, 112196107, 112197804, 112201809, 112203650.
* Gibberellin A8 <=> Gibberellin A8-catabolite (R06345, EC 1.14.11.13). Catalysed by gibberellin 2beta-dioxygenase: 112166085, 112166240, 112166564, 112193303, 112196107, 112197804, 112201809, 112203650.
* Gibberellin A20 => Gibberellin A29. Gibberellin A20 + 2-Oxoglutarate + Oxygen <=> Gibberellin A29 + Succinate + CO2 (R03809, EC 1.14.11.13). Catalysed by gibberellin 2beta-dioxygenase: 112166085, 112166240, 112166564, 112193303, 112196107, 112197804, 112201809, 112203650.
* Gibberellin A29 <=> Gibberellin A29-catabolite (R06344, EC 1.14.11.13). Catalysed by gibberellin 2beta-dioxygenase: 112166085, 112166240, 112166564, 112193303, 112196107, 112197804, 112201809, 112203650.
* Gibberellin A9 => Gibberellin A51. Gibberellin A9 + 2-Oxoglutarate + Oxygen <=> Gibberellin A51 + Succinate + CO2 (R06337, EC 1.14.11.13). Catalysed by gibberellin 2beta-dioxygenase: 112166085, 112166240, 112166564, 112193303, 112196107, 112197804, 112201809, 112203650.
* Gibberellin A51 <=> Gibberellin A51-catabolite (R06343, EC 1.14.11.13). Catalysed by gibberellin 2beta-dioxygenase: 112166085, 112166240, 112166564, 112193303, 112196107, 112197804, 112201809, 112203650.

Modules complete in this genome:
* Gibberellin A12 biosynthesis, plants, GAPP => GA12 (M00927)
* Gibberellin A4/A1 biosynthesis, plants, GA12/GA53 => GA4/GA1 (M00928)
